pyrimidine salvage pathway

Organism: Tarenaya hassleriana
Source: SpiderflowerCyc enzyme list, placed on PMN pathways by enzyme name (computationally predicted pathway/genome database)

Steps:
1. uridine + H2O => D-ribofuranose + uracil (EC 3.2.2.3; URIDINE-NUCLEOSIDASE-RXN)
   enzyme: uridine nucleosidase, encoded by LOC104823105
   follows step 3
2. 5-phospho-α-D-ribose 1-diphosphate + uracil => diphosphate + UMP (EC 2.4.2.9; URACIL-PRIBOSYLTRANS-RXN)
   enzyme: uracil phosphoribosyltransferase, encoded by LOC104811687, LOC104817718, LOC104822714, LOC104825314, LOC104825615, LOC104805332, LOC104805616
3. UMP + H2O => uridine + phosphate (EC 3.1.3.5; RXNQT-4150)
   no enzyme is linked to this step in the database
   follows step 4
4. uridine + GTP => H+ + UMP + GDP (EC 2.7.1.48; URKI-RXN)
   no enzyme is linked to this step in the database

Genes (8): LOC104823105, LOC104811687, LOC104817718, LOC104822714, LOC104825314, LOC104825615, LOC104805332, LOC104805616

Identifier: PWYQT-4445
Pathway class: Pyrimidine Nucleotide Biosynthesis
Linked pathways: 5-phospho-α-D-ribose 1-diphosphate -> PRPP biosynthesis; UMP -> UMP biosynthesis I

Summary (from the reference record of this pathway):
General background: Pyrimidine nucleotide are essential compounds required in a plethora of metabolic events that ensure normal growth, development and reproduction of plants [PMID 16669783]. As true for the nucleotides fabricated in the superpathway of purine nucleotides de novo biosynthesis I pyrimidines are produced in a energy consuming biosynthetic pathway (see UMP biosynthesis), hence plants have developed ways to recycle nucleosides and components in metabolic low-cost pathways such as in the pyrimidine salvage pathway (this pathway). It appears that a tight correlation exists in plants which connects pyrimidine de novo biosynthesis and salvage pathway in a coordinately regulated manner [PMID 15820655]. When cells are at rest the demand for nucleotides can be generally satisfied by reusing preformed nucleosides and bases through the corresponding salvage pathways. It has also been reported that in time of high requisition such as germination, pollen tube growth, flowering, and seed set the salvage pathway appears to be the preferred source for nucleotide production during the first few hours which only later on switches over to the de novo biosynthesis of pyrimidine nucleotides [PMID 14977572]. About the pathway: Uridine 5'-monophosphate (UMP) is the end product of the de novo biosynthesis. UMP can be recycled via two compounds involved in pyrimidine metabolism, i.e. the base uracil and the nucleoside uridine. Uracil is the only base that can be directly reused whereas pyrimidine nucleosides such as uridine and cytidine are restored to their corresponding nucleotides UMP and CMP, respectively [PMID 5075284]. The only enzyme that has been functionally characterized in the Arabidopsis pathway is the bi-functional uridine kinase/ uracil phosphoribosyltransferase (AtUK/UPRT1). The uridine kinase activity was found in the N-terminal region of the gene whereas the uracil phosphoribosyltransferase activity was located in the C-terminal region. The molecular function of UK, i.e. catalyzing the formation of uridine 5'-monophosphate (UMP) from uridine and adenine 5'-triphosphate (ATP) and UPRT, i.e. catalyzing the formation of UMP from uracil and phosphoribosyl-α-1-pyrophosphate (PRPP), respectively was confirmed in mutants and double mutants of E. coli [PMID 17143579]. It has been shown that certain enzymes involved in salvage pathways e.g. uracil phosphoribosyltransferase (UPRT) exist in small gene families in plants with the isoforms being differentially expressed either in the cytosol or plastids [PMID 15806101] [PMID 14593172]. The two other enzymes of the Arabidopsis pyrimidine salvage pathway, i.e. the pyrimidin specific 5'-nucleotidase (EC 3.1.3.5) and the uridine nucleosidase (EC 3.2.2.3) have not yet been cloned and remain to be characterized.
